Pathway: Cationic antimicrobial peptide (CAMP) resistance - Nitrosomonas stercoris
KEGG pathway nst01503
Organism: Nitrosomonas stercoris (Prokaryotes > Bacteria > Betaproteobacteria > Nitrosomonas)
Derived from the reference map by orthology, which does not show that the pathway is active here.
Class: Human Diseases > Drug resistance: antimicrobial

Cationic antimicrobial peptides (CAMPs) play an important role in host defense against microbial infection and are key components of the innate immune response. These are found among all classes of life ranging from prokaryotes to humans. In addition to the natural peptides, thousands of synthetic variants have been produced. CAMPs weaken the integrity of the bacterial inner and outer membranes and subsequently kill bacterial cells. On the other hand, bacteria have developed a number of mechanisms against CAMPs. These resistance mechanisms include decreased affinity to CAMPs by substitution of anionic cell surface constituents with cationic molecules; biosynthesis and crosslinking of cell envelope components; external trapping mechanisms that bind or neutralize the CAMPs by direct secretion of proteins, or the release of CAMPs binding molecules from the host cell surface; membrane efflux pumps; and production of peptidases.

[Interactions and regulation (reference wiring, genes placed by orthology)]
C18G peptide activates Nstercoris_00258 [phoQ].
Nstercoris_00258 [phoQ] activates Nstercoris_00259 [phoP].
Nstercoris_00507 [acrA]/Nstercoris_00687 [acrA] binds Nstercoris_00508 [acrB]/Nstercoris_00509 [acrB]/Nstercoris_00686 [acrB].
The complex of Nstercoris_00507 [acrA]/Nstercoris_00687 [acrA] + Nstercoris_00508 [acrB]/Nstercoris_00509 [acrB]/Nstercoris_00686 [acrB] binds Nstercoris_01085 [tolC].

[Genes]
Nstercoris_00258: virulence sensor histidine kinase PhoQ [K07637; EC 2.7.13.3]
Nstercoris_00259: transcriptional regulatory protein PhoP [K07660]
Nstercoris_01574: N-acetylmuramoyl-L-alanine amidase AmiC [K01448; EC 3.5.1.28]
Nstercoris_01229: putative L,D-transpeptidase YbiS [K19236]
Nstercoris_02214: periplasmic serine endoprotease DegP [K04771; EC 3.4.21.107]
Nstercoris_01079: hypothetical protein [K03767; EC 5.2.1.8]
Nstercoris_00507: multidrug resistance protein MexA [K03585]
Nstercoris_00687: multidrug resistance protein MdtA [K03585]
Nstercoris_00508: efflux pump membrane transporter BepE [K18138]
Nstercoris_00509: efflux pump membrane transporter BepE [K18138]
Nstercoris_00686: multidrug resistance protein MdtB [K18138]
Nstercoris_01085: outer membrane protein TolC [K12340]
